One subsystem of AGORA2 Microbacterium paraoxydans 77MFTsu3 2, a genome-scale metabolic model of Microbacterium paraoxydans 77MFTsu3 2, version 2.01: 11 reactions and 11 genes.
Reactions are grouped by the subsystem they have in other AGORA2 strains.

- D-Erythrose 4-phosphate + H2O + NAD+ ⇌ 4-Phospho-D-erythronate + 2 H+ + NADH in the cytoplasm. Erythrose 4-phosphate dehydrogenase (EC 1.2.1.72), encoded by 1151126.3.1030.peg. MetaNetX MNXR1822.
- 4-Phospho-D-erythronate + NAD+ ⇌ H+ + NADH + 2-Oxo-3-hydroxy-4-phosphobutanoate in the cytoplasm. Erythronate 4-phosphate (4per) dehydrogenase (EC 1.1.1.290), encoded by 1151126.3.2459_4.peg or 1151126.3.2665_4.peg. MetaNetX MNXR4160.
- L-glutamate + 2-Oxo-3-hydroxy-4-phosphobutanoate ⇌ 2-Oxoglutarate + O-Phospho-4-hydroxy-L-threonine in the cytoplasm. O-Phospho-4-hydroxy-L-threonine:2-oxoglutarate aminotransferase (EC 2.6.1.52), encoded by 1151126.3.3142.peg. MetaNetX MNXR32039.
- H2O + O-Phospho-4-hydroxy-L-threonine → 4-Hydroxy-L-threonine + phosphate in the cytoplasm. 4-Hydroxy-L-threonine synthase (EC 4.2.3.1), encoded by g.29982.CDS.3303. MetaNetX MNXR239.
- Glyceraldehyde 3-phosphate + L-glutamine + D-ribulose 5-phosphate(2-) → L-glutamate + 3 H2O + H+ + phosphate + Pyridoxal 5-phosphate in the cytoplasm. Pyridoxine biosynthesis glutamine amidotransferase (EC 2.4.2.-), encoded by 1151126.3.peg.1246. MetaNetX MNXR79873.
- ATP + Pyridoxamine → ADP + H+ + Pyridoxamine 5-phosphate in the cytoplasm. Pyridoxamine Kinase (EC 2.7.1.35), encoded by g.29982.CDS.1504 or g.29982.CDS.3354. Rhea 25107; KEGG R02493; MetaNetX MNXR103357.
- H2O + O2 + Pyridoxamine 5-phosphate → Hydrogen peroxide + Ammonium + Pyridoxal 5-phosphate in the cytoplasm. Pyridoxamine 5-Phosphate Oxidase (EC 1.4.3.5), encoded by 1151126.3.peg.2526. MetaNetX MNXR84084.
- ATP + Pyridoxal → ADP + H+ + Pyridoxal 5-phosphate in the cytoplasm. Pyridoxal Kinase (EC 2.7.1.35), encoded by 1151126.3.1243_11.peg. Rhea 10227; KEGG R00174; MetaNetX MNXR103361.
- ATP + Pyridoxine → ADP + H+ + Pyridoxine 5-phosphate in the cytoplasm. Pyridoxine Kinase (EC 2.7.1.35), encoded by g.29982.CDS.1504 or g.29982.CDS.3354. Rhea 25111; KEGG R01909; MetaNetX MNXR103362.
- O2 + Pyridoxine 5-phosphate → Hydrogen peroxide + Pyridoxal 5-phosphate in the cytoplasm. Pyridoxine 5-Phosphate Oxidase (EC 1.4.3.5), encoded by 1151126.3.2526.peg. MetaNetX MNXR4138.
- NAD+ + Pyridoxine 5-phosphate → H+ + NADH + Pyridoxal 5-phosphate in the cytoplasm. pyridoxine 5-phosphate oxidase (anaerboic (EC 1.4.3.5), encoded by 1151126.3.peg.2526.

Subsystem: Vitamin B6 metabolism